Novel intracellular components of RIG-I-like receptor pathway
Sus scrofa pathway, WikiPathways WP3865
This pathway was inferred from Homo sapiens pathway WP3865.gpml (WP3865_r137318) with a 91.0% conversion rate.
Classified as: signaling pathway; signaling pathway in the innate immune response; viral infectious disease

Viral pathogen RNA are recognized by host helicases called RIG-I-like receptors (RLRs) that include DDX58 (RIG-I), DHX58 (LGP2), IFIH1 (MDA5), SNW1, and DDX17. These RLR proteins then go on to initiate signaling pathways, triggering the innate antiviral response via production of type I interferons and inflammatory cytokines. RLR pathway genes are characterized by rapid evolution, viral protein interactions, limited sets of protein domains, specific TF regulation, and densely connected interaction networks. The study by van der Lee et al. (2015) identfied novel components, DDX17 and SNW1, for the RIG-I pathway. 

Proteins on this pathway have targeted assays available via the CPTAC Assay Portal

How the pathway is wired (the order is not curated; it follows the arrows of the diagram):
1. Viral RNA leads to DDX17
2. DDX17 inhibits PIN1
3. PIN1 inhibits IRF3
4. ISG15 leads to DDX17
5. DDX3Y (LOC100624590):DDX3X complex -- IKBKE:TBK1:IKBKG complex
6. IKBKE:TBK1:IKBKG complex leads to IRF3:IRF7 complex (+p)
7. IRF3:IRF7 complex -- IRF3:IRF7 complex
8. IRF3:IRF7 complex leads to [Ub-mediated proteolysis] (dashed line)
9. IRF3:IRF7 complex -> (IFNG, IFN-ALPHA-15, IFNB1, IFNE, IFNK) (transcription/translation)
10. SIKE1 -- IKBKE:TBK1:IKBKG complex
11. OTUD5 inhibits TRAF3 (-u)
12. TRAF3 -- TANK:AZI2:TBKBP1 complex
13. TRAF3 -- TRADD
14. TANK:AZI2:TBKBP1 complex -- IKBKE:TBK1:IKBKG complex
15. TRADD -- TANK:AZI2:TBKBP1 complex
16. TRADD -- MAVS
17. TRADD -- FADD:RIPK1 complex
18. MAVS -- TRAF3
19. MAVS -- TRAF2
20. MAVS -- STING1
21. TRAF2 leads to MAP3K7
22. MAP3K7 leads to NFKB1:RELA complex (dashed line)
23. MAP3K7 leads to MAPK14:MAPK13:MAPK12:MAPK11 complex (dashed line)
24. MAP3K7 leads to [MAPK signaling] (dashed line)
25. NFKB1:RELA complex -- NFKB1:RELA complex
26. NFKB1:RELA complex -> (CXCL8, TNF, CXCL12, CXCL10) (transcription/translation)
27. FADD:RIPK1 complex leads to CASP8:CASP10 complex
28. CASP8:CASP10 complex leads to IKBKG:CHUK:IKBKB complex (dashed line)
29. CASP8:CASP10 complex leads to [Apoptosis] (dashed line)
30. IKBKG:CHUK:IKBKB complex leads to NFKBIA:NFKBIB complex (+p)
31. NFKBIA:NFKBIB complex leads to [Ub-mediated proteolysis] (dashed line)
32. NFKBIA:NFKBIB complex inhibits NFKB1:RELA complex
33. CYLD inhibits DDX58 (RIGI) (-u)
34. DDX58 (RIGI) leads to MAVS (inhibited by ATG5:ATG12 complex)
35. DDX58 (RIGI) leads to [Ub-mediated proteolysis] (dashed line)
36. ATG5:ATG12 complex -- MAVS
37. TRIM25 leads to DDX58 (RIGI) (+u)
38. ISG15 -- DDX58 (RIGI)
39. Short dsRNA leads to DDX58 (RIGI)
40. Viral RNA leads to SNW1
41. SNW1 leads to IKBKG
42. 5'ppp-RNA leads to DDX58 (RIGI)
43. DHX58 inhibits DDX58 (RIGI)
44. DHX58 leads to IFIH1
45. IFIH1 leads to MAVS
46. IFIH1 leads to [Ub-mediated proteolysis] (dashed line)
47. RNF125 inhibits DDX58 (RIGI) (+u)
48. RNF125 inhibits IFIH1 (+u)
49. NLRX1 [mitochondria] inhibits MAVS
50. Long dsRNA leads to IFIH1
51. TKFC inhibits IFIH1
52. TRAF6 -- MAVS
53. TRAF6 leads to MAP3K1
54. MAP3K1 leads to NFKB1:RELA complex (dashed line)
55. MAP3K1 leads to MAPK14:MAPK13:MAPK12:MAPK11 complex (dashed line)
56. MAP3K1 leads to MAPK8:MAPK10:MAPK9 complex (dashed line)
57. MAP3K1 leads to [MAPK signaling] (dashed line)

Members (60): MAPK8, MAPK14, MAPK13, MAPK12, MAPK11, DDX17, LOC100624590, STING1, CYLD, CXCL8, RIGI, ISG15, TRIM25, ATG5, ATG12, NLRX1, MAVS, DHX58, RNF125, IFIH1, TKFC, OTUD5, TRAF3, TRADD, TANK, AZI2, TBKBP1, FADD, RIPK1, SIKE1, IKBKE, TBK1, IKBKG, CASP8, CASP10, DDX3X, PIN1, IRF3, IRF7, CHUK, IKBKB, NFKBIA, NFKBIB, NFKB1, RELA, MAPK10, MAPK9, MAP3K7, MAP3K1, TRAF2, TRAF6, IFNG, IFN-ALPHA-15, IFNB1, IFNE, IFNK, TNF, CXCL12, CXCL10, SNW1

Linked pathways: Ub-mediated proteolysis; Apoptosis; MAPK signaling
Diagram labels: Type I interferon; Viral pathogens; Inflammatory cytokines; Nucleus
References:
- van der Lee R et al. (2015) Integrative Genomics-Based Discovery of Novel Regulators of the Innate Antiviral Response. PLoS Comput Biol. PMID 26485378